MapMan bin: Protein biosynthesis > translation initiation > Pre-Initiation Complex (PIC) module > eIF2 Met-tRNA binding factor activity > eIF2 Met-tRNA binding factor complex > component eIF2-gamma
Species: Zea mays
Database: MapMan bin assignment (PLAZA 5.0)
Identifier: 17.4.1.2.1.3
Parent bin: Protein biosynthesis > translation initiation > Pre-Initiation Complex (PIC) module > eIF2 Met-tRNA binding factor activity > eIF2 Met-tRNA binding factor complex

Genes assigned to this bin (2):
- LOC100217157 (uncharacterized LOC100217157)
- LOC100383287 (putative translation initiation factor family protein)
